Clusters of the STRING functional association network
Organism: Ustilaginoidea virens

Mixed, incl. Regulation of cyclin-dependent protein kinase activity, and Glycerophosphoryl diester phosphodiesterase family: UV8b_7689, UV8b_8309, UV8b_5960, UV8b_6061, UV8b_6116, UV8b_7007, UV8b_6311, UV8b_6579, UV8b_4313, UV8b_6014, UV8b_4836, UV8b_4837, UV8b_5718, UV8b_4838, UV8b_4448, UV8b_3125, UV8b_3779, UV8b_1752, UV8b_3654, UV8b_2734, UV8b_2029, UV8b_2414, UV8b_2785, UV8b_1190, UV8b_2181, UV8b_1786, UV8b_522, UV8b_368, UV8b_631, UV8b_831
Mixed, incl. Regulation of cyclin-dependent protein kinase activity, and Glycerophosphoryl diester phosphodiesterase family: UV8b_7689, UV8b_5960, UV8b_6061, UV8b_6116, UV8b_6311, UV8b_6579, UV8b_4313, UV8b_6014, UV8b_5718, UV8b_4448, UV8b_3779, UV8b_1752, UV8b_3654, UV8b_2029, UV8b_2414, UV8b_1190, UV8b_522, UV8b_368, UV8b_831
Citrate cycle (TCA cycle), and Pyruvate dehydrogenase (acetyl-transferring) kinase activity: UV8b_8328, UV8b_7963, UV8b_7641, UV8b_7374, UV8b_6934, UV8b_6975, UV8b_8245, UV8b_8411, UV8b_8410, UV8b_6442, UV8b_8327, UV8b_8261, UV8b_5910, UV8b_7931, UV8b_7776, UV8b_7585, UV8b_7452, UV8b_4456, UV8b_5265, UV8b_5898, UV8b_5722, UV8b_5732, UV8b_4457, UV8b_4807, UV8b_4873, UV8b_4933, UV8b_4514, UV8b_5263, UV8b_4143, UV8b_4114, UV8b_3915, UV8b_2407, UV8b_2083, UV8b_1853, UV8b_1322, UV8b_2308, UV8b_3221, UV8b_2484, UV8b_1769, UV8b_1914, UV8b_1924, UV8b_1431, UV8b_673, UV8b_1184, UV8b_2480, UV8b_1185, UV8b_2106, UV8b_960, UV8b_1066, UV8b_433, UV8b_100, UV8b_350
Tricarboxylic acid cycle, and Aspartate metabolic process: UV8b_7963, UV8b_7641, UV8b_7374, UV8b_6934, UV8b_6975, UV8b_8245, UV8b_8411, UV8b_8410, UV8b_8261, UV8b_5910, UV8b_7931, UV8b_7776, UV8b_7585, UV8b_4456, UV8b_5265, UV8b_5898, UV8b_5732, UV8b_4457, UV8b_4873, UV8b_4514, UV8b_5263, UV8b_4114, UV8b_2083, UV8b_1853, UV8b_1322, UV8b_1769, UV8b_1914, UV8b_1924, UV8b_1185, UV8b_2106, UV8b_100, UV8b_350
Tricarboxylic acid cycle, and Aspartate metabolic process: UV8b_7641, UV8b_7374, UV8b_6934, UV8b_6975, UV8b_8411, UV8b_8410, UV8b_8261, UV8b_5910, UV8b_7931, UV8b_7776, UV8b_7585, UV8b_4456, UV8b_5265, UV8b_5898, UV8b_5732, UV8b_4457, UV8b_4873, UV8b_4514, UV8b_5263, UV8b_4114, UV8b_2083, UV8b_1853, UV8b_1322, UV8b_1769, UV8b_1914, UV8b_1924, UV8b_1185
Mixed, incl. Tricarboxylic acid metabolic process, and Aspartate metabolic process: UV8b_7374, UV8b_6975, UV8b_8261, UV8b_5910, UV8b_7931, UV8b_7585, UV8b_4456, UV8b_5265, UV8b_5898, UV8b_4457, UV8b_4873, UV8b_5263, UV8b_4114, UV8b_1914
Mixed, incl. Aspartate metabolic process, and Malate dehydrogenase, type 1: UV8b_7374, UV8b_6975, UV8b_8261, UV8b_5265, UV8b_5898, UV8b_4873, UV8b_5263
Isocitrate metabolic process, and Aconitate hydratase activity: UV8b_5910, UV8b_7931, UV8b_7585, UV8b_4114, UV8b_1914
Glycerophosphoryl diester phosphodiesterase family, and Cyclin-dependent protein kinase holoenzyme complex: UV8b_7689, UV8b_5960, UV8b_6061, UV8b_6311, UV8b_4313, UV8b_5718, UV8b_4448, UV8b_2029, UV8b_522, UV8b_368
Mitochondrial electron transport, succinate to ubiquinone, and succinate-CoA ligase complex: UV8b_7641, UV8b_6934, UV8b_8411, UV8b_8410, UV8b_7776, UV8b_5732, UV8b_4514, UV8b_2083, UV8b_1853, UV8b_1322, UV8b_1769, UV8b_1924, UV8b_1185
Fumarate reductase complex, and 3Fe-4S: UV8b_8411, UV8b_8410, UV8b_1322, UV8b_1769, UV8b_1924, UV8b_1185
Mixed, incl. Citrate synthase active site, and Homoaconitate hydratase activity: UV8b_7963, UV8b_8245, UV8b_2106, UV8b_100, UV8b_350
Dihydrolipoyl dehydrogenase complex, and Pyruvate dehydrogenase complex: UV8b_8328, UV8b_6442, UV8b_8327, UV8b_7452, UV8b_5722, UV8b_4807, UV8b_4933, UV8b_3915, UV8b_2407, UV8b_2308, UV8b_3221, UV8b_2484, UV8b_1431, UV8b_673, UV8b_1184, UV8b_2480, UV8b_960, UV8b_1066, UV8b_433
Dihydrolipoyl dehydrogenase complex, and Pyruvate dehydrogenase complex: UV8b_8328, UV8b_6442, UV8b_8327, UV8b_7452, UV8b_4933, UV8b_3915, UV8b_2308, UV8b_2484, UV8b_1431, UV8b_2480, UV8b_960, UV8b_1066, UV8b_433
Dihydrolipoyl dehydrogenase complex: UV8b_8328, UV8b_6442, UV8b_8327, UV8b_4933, UV8b_2480, UV8b_1066
Glycerophosphoryl diester phosphodiesterase family, and Cyclin-dependent protein kinase activity: UV8b_5718, UV8b_4448, UV8b_2029, UV8b_522, UV8b_368
Valine, leucine and isoleucine biosynthesis, and Homocitrate synthase activity: UV8b_7180, UV8b_8380, UV8b_5294, UV8b_6558, UV8b_7219, UV8b_5131, UV8b_3253, UV8b_4048, UV8b_3603, UV8b_1048, UV8b_727, UV8b_96, UV8b_879, UV8b_1009, UV8b_2830, UV8b_97, UV8b_164
Branched-chain amino acid biosynthetic process: UV8b_7180, UV8b_8380, UV8b_6558, UV8b_5131, UV8b_4048, UV8b_1048, UV8b_727, UV8b_879, UV8b_1009, UV8b_2830, UV8b_97
Amino-transferase class IV, and Dehydratase family: UV8b_8380, UV8b_6558, UV8b_5131, UV8b_4048, UV8b_879, UV8b_1009
C5-Branched dibasic acid metabolism, and Leucine biosynthesis: UV8b_7180, UV8b_1048, UV8b_727, UV8b_2830, UV8b_97
Mixed, incl. Pyruvate metabolism, and Isocitrate lyase family: UV8b_7871, UV8b_7410, UV8b_8306, UV8b_5970, UV8b_7827, UV8b_7375, UV8b_7100, UV8b_7157, UV8b_7107, UV8b_4398, UV8b_4737, UV8b_5340, UV8b_6146, UV8b_5041, UV8b_5268, UV8b_2936, UV8b_2772, UV8b_2317, UV8b_3240, UV8b_2632, UV8b_2608, UV8b_2668, UV8b_1178, UV8b_1789, UV8b_1945, UV8b_1891, UV8b_1141, UV8b_273
Mixed, incl. Biotin transport and metabolism, and Oxidoreductase activity, acting on the CH-OH group of donors, cytochrome as acceptor: UV8b_7871, UV8b_7410, UV8b_8306, UV8b_7827, UV8b_7100, UV8b_7157, UV8b_4398, UV8b_4737, UV8b_5340, UV8b_6146, UV8b_5041, UV8b_5268, UV8b_2772, UV8b_2317, UV8b_3240, UV8b_2632, UV8b_2668, UV8b_1945
Mixed, incl. Oxidoreductase activity, acting on the CH-OH group of donors, cytochrome as acceptor, and Conserved region in glutamate synthase: UV8b_7871, UV8b_7410, UV8b_7827, UV8b_7157, UV8b_4737, UV8b_5041, UV8b_2772, UV8b_2317, UV8b_3240, UV8b_2668, UV8b_1945
Oxidoreductase activity, acting on the CH-OH group of donors, cytochrome as acceptor: UV8b_7410, UV8b_4737, UV8b_5041, UV8b_2317, UV8b_3240
Biotin, and acetate-CoA ligase activity: UV8b_7100, UV8b_4398, UV8b_6146, UV8b_5268, UV8b_2632
Mixed, incl. D-isomer specific 2-hydroxyacid dehydrogenase, NAD binding domain, and Glyoxysome: UV8b_5970, UV8b_7375, UV8b_7107, UV8b_2936, UV8b_2608, UV8b_1178, UV8b_1789, UV8b_1891, UV8b_1141, UV8b_273
Glyoxysome, and Methylisocitrate lyase activity: UV8b_7375, UV8b_7107, UV8b_2936, UV8b_1789, UV8b_1141
Pentose phosphate pathway, and Glycolysis: UV8b_7298, UV8b_6406, UV8b_8162, UV8b_6622, UV8b_7968, UV8b_7300, UV8b_5209, UV8b_5034, UV8b_7496, UV8b_5129, UV8b_6296, UV8b_4661, UV8b_4625, UV8b_6224, UV8b_5070, UV8b_4966, UV8b_5953, UV8b_5908, UV8b_6634, UV8b_4211, UV8b_5489, UV8b_5676, UV8b_5405, UV8b_6109, UV8b_5037, UV8b_4653, UV8b_5582, UV8b_2980, UV8b_5476, UV8b_4538, UV8b_4593, UV8b_4315, UV8b_2306, UV8b_3056, UV8b_4785, UV8b_3784, UV8b_4540, UV8b_2307, UV8b_4150, UV8b_1292, UV8b_2278, UV8b_1283, UV8b_1293, UV8b_984, UV8b_2235, UV8b_1441, UV8b_1314, UV8b_2161, UV8b_1443, UV8b_700, UV8b_250
Pentose phosphate pathway, and Glycolysis: UV8b_7298, UV8b_6406, UV8b_8162, UV8b_6622, UV8b_7968, UV8b_7300, UV8b_5209, UV8b_7496, UV8b_5129, UV8b_6296, UV8b_4661, UV8b_4625, UV8b_4966, UV8b_5953, UV8b_5908, UV8b_6634, UV8b_4211, UV8b_5405, UV8b_6109, UV8b_5037, UV8b_4653, UV8b_5582, UV8b_2980, UV8b_5476, UV8b_4593, UV8b_2306, UV8b_3056, UV8b_4785, UV8b_3784, UV8b_4540, UV8b_2307, UV8b_4150, UV8b_1292, UV8b_2278, UV8b_1283, UV8b_1293, UV8b_984, UV8b_2235, UV8b_1314, UV8b_2161, UV8b_700
Pentose phosphate pathway, and Glycolysis: UV8b_8162, UV8b_6622, UV8b_7968, UV8b_7300, UV8b_5209, UV8b_7496, UV8b_5129, UV8b_6296, UV8b_4661, UV8b_4625, UV8b_4966, UV8b_5953, UV8b_5908, UV8b_4211, UV8b_5405, UV8b_5037, UV8b_4653, UV8b_5582, UV8b_2980, UV8b_5476, UV8b_4593, UV8b_2306, UV8b_3056, UV8b_4785, UV8b_3784, UV8b_4540, UV8b_2307, UV8b_4150, UV8b_1292, UV8b_2278, UV8b_1283, UV8b_1293, UV8b_984, UV8b_2161, UV8b_700
Pentose phosphate pathway, and Glycolysis: UV8b_8162, UV8b_6622, UV8b_7968, UV8b_7300, UV8b_5209, UV8b_7496, UV8b_5129, UV8b_6296, UV8b_4661, UV8b_4966, UV8b_5953, UV8b_5908, UV8b_4211, UV8b_5405, UV8b_5037, UV8b_4653, UV8b_2980, UV8b_4593, UV8b_3056, UV8b_4785, UV8b_3784, UV8b_4540, UV8b_4150, UV8b_1283, UV8b_984, UV8b_2161, UV8b_700
Glycolytic process, and Insulin effects increased synthesis of Xylulose-5-Phosphate: UV8b_8162, UV8b_6622, UV8b_7968, UV8b_7300, UV8b_7496, UV8b_5129, UV8b_4661, UV8b_4966, UV8b_5953, UV8b_5908, UV8b_4211, UV8b_5405, UV8b_5037, UV8b_4653, UV8b_2980, UV8b_4593, UV8b_3056, UV8b_4540, UV8b_1283, UV8b_984, UV8b_700
Glycolytic process, and Insulin effects increased synthesis of Xylulose-5-Phosphate: UV8b_8162, UV8b_6622, UV8b_7968, UV8b_7300, UV8b_7496, UV8b_5129, UV8b_4661, UV8b_5953, UV8b_4211, UV8b_5405, UV8b_5037, UV8b_2980, UV8b_3056, UV8b_1283, UV8b_984, UV8b_700
Glycolytic process, and Insulin effects increased synthesis of Xylulose-5-Phosphate: UV8b_8162, UV8b_6622, UV8b_7968, UV8b_7300, UV8b_5129, UV8b_4661, UV8b_4211, UV8b_2980, UV8b_3056, UV8b_984, UV8b_700
Glycolytic process: UV8b_8162, UV8b_7968, UV8b_7300, UV8b_4211, UV8b_2980, UV8b_700
Ribose phosphate diphosphokinase complex, and ribose-5-phosphate isomerase activity: UV8b_5209, UV8b_6296, UV8b_4785, UV8b_3784, UV8b_4150, UV8b_2161
D-gluconate metabolic process, and 6-phosphogluconolactonase activity: UV8b_4625, UV8b_5582, UV8b_2306, UV8b_2307, UV8b_2278
Mixed, incl. Alkaline phosphatase activity, and Glutathione-dependent formaldehyde-activating enzyme: UV8b_6116, UV8b_6014, UV8b_3654, UV8b_2414, UV8b_1190, UV8b_831
6-phosphofructo-2-kinase activity, and mannose-6-phosphate isomerase activity: UV8b_7298, UV8b_6406, UV8b_6634, UV8b_6109, UV8b_2235, UV8b_1314
Synthesis of UDP-N-acetyl-glucosamine, and Hexokinase: UV8b_6224, UV8b_5070, UV8b_5489, UV8b_5676, UV8b_4315, UV8b_1441, UV8b_1443
